A KEGG organism pathway
Organism: Leucobacter tenebrionis (Prokaryotes > Bacteria > Actinomycetota > Leucobacter)
Genes are placed on KEGG's reference pathway by orthology. The organism may not use every step.

## Reaction sequence 1 (genes listed for only part of it)
1) Tetrahydrofolate <=> 5,10-Methylenetetrahydrofolate. 5,10-Methylenetetrahydrofolate + Glycine + H2O <=> Tetrahydrofolate + L-Serine (R00945, EC 2.1.2.1). Catalysed by glycine hydroxymethyltransferase: KVY00_06965.
2) 5,10-Methylenetetrahydrofolate <=> 5,10-Methenyltetrahydrofolate. 5,10-Methylenetetrahydrofolate + NADP+ <=> 5,10-Methenyltetrahydrofolate + NADPH (R01220, EC 1.5.1.5). Catalysed by methylenetetrahydrofolate dehydrogenase (NADP+) / methenyltetrahydrofolate cyclohydrolase: KVY00_06960.
3) 5,10-Methenyltetrahydrofolate <=> 10-Formyltetrahydrofolate. 5,10-Methenyltetrahydrofolate + H2O <=> 10-Formyltetrahydrofolate + H+ (R01655, EC 3.5.4.9). Catalysed by methylenetetrahydrofolate dehydrogenase (NADP+) / methenyltetrahydrofolate cyclohydrolase: KVY00_06960.
4) 10-Formyltetrahydrofolate <=> Tetrahydrofolate. Reaction R00943. No gene is listed for this step.

## Reaction sequence 2 (genes listed for only part of it)
1) L-Methionine => S-Adenosyl-L-methionine. Orthophosphate + Diphosphate + S-Adenosyl-L-methionine <=> ATP + L-Methionine + H2O (R00177, EC 2.5.1.6). Catalysed by S-adenosylmethionine synthetase: metK (KVY00_15385).
2) S-Adenosyl-L-methionine => S-Adenosyl-L-homocysteine. Reaction R04858. No gene is listed for this step.
3) S-Adenosyl-L-homocysteine => L-Homocysteine. S-Adenosyl-L-homocysteine + H2O <=> Adenosine + L-Homocysteine (R00192, EC 3.13.2.1). Catalysed by adenosylhomocysteinase: KVY00_03255.
4) L-Serine + L-Homocysteine => L-Cystathionine. Reaction R01290. No gene is listed for this step.

## Further reactions
  5,10-Methylenetetrahydrofolate <=> Dihydrofolate. dUMP + 5,10-Methylenetetrahydrofolate <=> Dihydrofolate + dTMP (R02101, EC 2.1.1.45). Catalysed by thymidylate synthase: KVY00_03875.
  Dihydrofolate <=> Tetrahydrofolate. Tetrahydrofolate + NAD+ <=> Dihydrofolate + NADH + H+ (R00936, EC 1.5.1.3). Catalysed by dihydrofolate reductase: KVY00_03870.
  Dihydrofolate <=> Tetrahydrofolate. Tetrahydrofolate + NADP+ <=> Dihydrofolate + NADPH + H+ (R00939, EC 1.5.1.3). Catalysed by dihydrofolate reductase: KVY00_03870.
  5,10-Methylenetetrahydrofolate => 5-Methyltetrahydrofolate. 5-Methyltetrahydrofolate + NAD+ <=> 5,10-Methylenetetrahydrofolate + NADH + H+ (R07168, EC 1.5.1.54). Catalysed by methylenetetrahydrofolate reductase (NADH): KVY00_03695.
  Folinic acid => 5,10-Methenyltetrahydrofolate. ATP + Folinic acid + H+ <=> ADP + Orthophosphate + 5,10-Methenyltetrahydrofolate (R02301, EC 6.3.3.2). Catalysed by 5-formyltetrahydrofolate cyclo-ligase: KVY00_05435.
  5,10-Methenyltetrahydrofolate => Tetrahydrofolate. 5'-Phosphoribosylglycinamide + 5,10-Methenyltetrahydrofolate + H2O <=> 5'-Phosphoribosyl-N-formylglycinamide + Tetrahydrofolate (R04326, EC 2.1.2.2). Catalysed by phosphoribosylglycinamide formyltransferase 1: purN (KVY00_04555).
  10-Formyltetrahydrofolate => Tetrahydrofolate. 10-Formyltetrahydrofolate + H2O <=> Formate + Tetrahydrofolate (R00944, EC 3.5.1.10). Catalysed by formyltetrahydrofolate deformylase: purU (KVY00_06970).
  10-Formyltetrahydrofolate <=> Tetrahydrofolate. 10-Formyltetrahydrofolate + 5'-Phosphoribosylglycinamide <=> Tetrahydrofolate + 5'-Phosphoribosyl-N-formylglycinamide (R04325, EC 2.1.2.2). Catalysed by phosphoribosylglycinamide formyltransferase 1: purN.
  10-Formyltetrahydrofolate <=> Tetrahydrofolate. 10-Formyltetrahydrofolate + 1-(5'-Phosphoribosyl)-5-amino-4-imidazolecarboxamide <=> Tetrahydrofolate + 1-(5'-Phosphoribosyl)-5-formamido-4-imidazolecarboxamide (R04560, EC 2.1.2.3). Catalysed by phosphoribosylaminoimidazolecarboxamide formyltransferase / IMP cyclohydrolase: purH (KVY00_04550).
  Folate => Tetrahydrofolate. Tetrahydrofolate + 2 NAD+ <=> Folate + 2 NADH + 2 H+ (R00937, EC 1.5.1.3). Catalysed by dihydrofolate reductase: KVY00_03870.
  Folate => Tetrahydrofolate. Tetrahydrofolate + 2 NADP+ <=> Folate + 2 NADPH + 2 H+ (R00940, EC 1.5.1.3). Catalysed by dihydrofolate reductase: KVY00_03870.
  Folate <=> Dihydrofolate. Dihydrofolate + NAD+ <=> Folate + NADH + H+ (R02235, EC 1.5.1.3). Catalysed by dihydrofolate reductase: KVY00_03870.
  Folate <=> Dihydrofolate. Dihydrofolate + NADP+ <=> Folate + NADPH + H+ (R02236, EC 1.5.1.3). Catalysed by dihydrofolate reductase: KVY00_03870.

## Other genes on the map
  lpdA (KVY00_01170): dihydrolipoyl dehydrogenase [K00382; EC 1.8.1.4]

This pathway is One carbon pool by folate - Leucobacter tenebrionis.
KEGG pathway ltn00670
Class: Metabolism > Metabolism of cofactors and vitamins
